Pathway: Selenocompound metabolism - Solanum pennellii
KEGG pathway spen00450
Organism: Solanum pennellii (Eukaryotes > Plants > Eudicots > Nightshade family)
The steps and any description are KEGG's general ones. This genome's genes are matched to them by orthology.
Class: Metabolism > Metabolism of other amino acids

Reactions:
- L-Selenocysteine => L-Alanine + Hydrogen selenide. L-Selenocysteine + Reduced acceptor <=> Hydrogen selenide + L-Alanine + Acceptor (R03599, EC 4.4.1.16). Catalysed by cysteine desulfurase / selenocysteine lyase: 107020654.
- Selenate => Adenylyl selenate. ATP + Selenate <=> Diphosphate + Adenylyl selenate (R04929, EC 2.7.7.4). Catalysed by 3'-phosphoadenosine 5'-phosphosulfate synthase: 107014437, 107014438, 107031359.
- L-Selenocystathionine => Selenohomocysteine. L-Selenocystathionine + H2O <=> Selenohomocysteine + Ammonia + Pyruvate (R04941, EC 4.4.1.13). Catalysed by cysteine-S-conjugate beta-lyase: 107002733.
- Selenohomocysteine => L-Selenomethionine. Selenohomocysteine + 5-Methyltetrahydropteroyltri-L-glutamate <=> L-Selenomethionine + Tetrahydropteroyltri-L-glutamate (R09365, EC 2.1.1.14). Catalysed by 5-methyltetrahydropteroyltriglutamate--homocysteine methyltransferase: 107002117, 107007971.
- L-Selenomethionine => Methaneselenol. L-Selenomethionine + H2O <=> Methaneselenol + Ammonia + 2-Oxobutanoate (R04770, EC 4.4.1.11). Catalysed by methionine-gamma-lyase: 107028083, 107028327.
- L-Selenomethionine <=> Se-Methylselenomethionine. S-Adenosyl-L-methionine + L-Selenomethionine <=> S-Adenosyl-L-homocysteine + Se-Methylselenomethionine (R04772, EC 2.1.1.12). Catalysed by methionine S-methyltransferase: 107006489.
- L-Selenomethionine => Selenomethionyl-tRNA(Met). ATP + L-Selenomethionine + tRNA(Met) <=> AMP + Diphosphate + Selenomethionyl-tRNA(Met) (R04773, EC 6.1.1.10). Catalysed by methionyl-tRNA synthetase: 107020709, 107025969.
- Selenite => Hydrogen selenide. Hydrogen selenide + 3 NADP+ + 3 H2O <=> Selenite + 3 NADPH + 5 H+ (R03596, EC 1.8.1.9). Catalysed by thioredoxin reductase (NADPH): 107002296, 107011745, 107015365, 107015652.
- Methylselenic acid => Methaneselenol. 2 NADPH + 2 H+ + Methylselenic acid <=> 2 NADP+ + 2 H2O + Methaneselenol (R09372, EC 1.8.1.9). Catalysed by thioredoxin reductase (NADPH): 107002296, 107011745, 107015365, 107015652.
